Coenzyme A biosynthesis in Clostridium pasteurianum BC1

Class: Cofactor biosynthesis. Proteins placed by automatic annotation (unreviewed entries).

Sub-pathway: CoA from (R)-pantothenate
Step 1 of 5: pantothenate kinase (EC 2.7.1.33). Genes: coaX (Clopa_4563, R4K7U8)
  (R)-pantothenate + ATP = (R)-4'-phosphopantothenate + ADP + H(+) [RHEA:16373]
Step 3 of 5: phosphopantothenoylcysteine decarboxylase (EC 4.1.1.36); phosphopantothenate--cysteine ligase (CTP) (EC 6.3.2.5). Genes: coaBC (Clopa_2447, R4KCG4)
  N-[(R)-4-phosphopantothenoyl]-L-cysteine + H(+) = (R)-4'-phosphopantetheine + CO2 [RHEA:16793]
  (R)-4'-phosphopantothenate + L-cysteine + CTP = N-[(R)-4-phosphopantothenoyl]-L-cysteine + CMP + diphosphate + H(+) [RHEA:19397]
Step 4 of 5: pantetheine-phosphate adenylyltransferase (EC 2.7.7.3). Genes: coaD (Clopa_2465, R4K419)
  (R)-4'-phosphopantetheine + ATP + H(+) = 3'-dephospho-CoA + diphosphate [RHEA:19801]
Step 5 of 5: dephospho-CoA kinase (EC 2.7.1.24). Genes: coaE (Clopa_2064, R4KBE5)
  3'-dephospho-CoA + ATP = ADP + CoA + H(+) [RHEA:18245]
